A KEGG organism pathway
Organism: Faecalibacterium wellingii (Prokaryotes > Bacteria > Clostridia > Faecalibacterium)
Genes are placed on KEGG's reference pathway by orthology. The organism may not use every step.
Only part of this genome's gene assignments is listed here.

Reactions:
10-Formyltetrahydrofolate <=> Tetrahydrofolate. Tetrahydrofolate + Formate + ATP <=> ADP + Orthophosphate + 10-Formyltetrahydrofolate (R00943, EC 6.3.4.3). Catalysed by formate--tetrahydrofolate ligase: MTP37_04350.
L-Methionine => S-Adenosyl-L-methionine. Orthophosphate + Diphosphate + S-Adenosyl-L-methionine <=> ATP + L-Methionine + H2O (R00177, EC 2.5.1.6). Catalysed by S-adenosylmethionine synthetase: metK (MTP37_02740).
5,10-Methylenetetrahydrofolate <=> Tetrahydrofolate. 5,10-Methylenetetrahydrofolate + dUMP + NADPH + H+ <=> Tetrahydrofolate + dTMP + NADP+ (R06613, EC 2.1.1.148). Catalysed by thymidylate synthase (FAD): thyX (MTP37_08005).
5,10-Methenyltetrahydrofolate => Tetrahydrofolate. 5'-Phosphoribosylglycinamide + 5,10-Methenyltetrahydrofolate + H2O <=> 5'-Phosphoribosyl-N-formylglycinamide + Tetrahydrofolate (R04326, EC 2.1.2.2). Catalysed by phosphoribosylglycinamide formyltransferase 1: purN (MTP37_03895).
10-Formyltetrahydrofolate <=> Tetrahydrofolate. 10-Formyltetrahydrofolate + 5'-Phosphoribosylglycinamide <=> Tetrahydrofolate + 5'-Phosphoribosyl-N-formylglycinamide (R04325, EC 2.1.2.2). Catalysed by phosphoribosylglycinamide formyltransferase 1: purN.

Name of this pathway: One carbon pool by folate - Faecalibacterium wellingii
KEGG pathway fah00670
Class: Metabolism > Metabolism of cofactors and vitamins
